A KEGG organism pathway
Organism: Achromobacter denitrificans (Prokaryotes > Bacteria > Betaproteobacteria > Achromobacter)
Genes are placed on KEGG's reference pathway by orthology. The organism may not use every step.

## Reaction sequence 1 (genes listed for only part of it)
1. Phenylacetic acid => Phenylacetyl-CoA. ATP + Phenylacetic acid + CoA <=> AMP + Diphosphate + Phenylacetyl-CoA (R02539, EC 6.2.1.30). Catalysed by phenylacetate-CoA ligase: APT56_07795.
2. Phenylacetyl-CoA => 2-(1,2-Epoxy-1,2-dihydrophenyl)acetyl-CoA. Phenylacetyl-CoA + Oxygen + NADPH + H+ <=> 2-(1,2-Epoxy-1,2-dihydrophenyl)acetyl-CoA + H2O + NADP+ (R09838, EC 1.14.13.149). Catalysed by ring-1,2-phenylacetyl-CoA epoxidase subunit PaaA: APT56_07755; ring-1,2-phenylacetyl-CoA epoxidase subunit PaaB: paaB (APT56_07760); ring-1,2-phenylacetyl-CoA epoxidase subunit PaaC: APT56_07765; ring-1,2-phenylacetyl-CoA epoxidase subunit PaaD: APT56_07770; ring-1,2-phenylacetyl-CoA epoxidase subunit PaaE: APT56_07775.
3. 2-(1,2-Epoxy-1,2-dihydrophenyl)acetyl-CoA <=> 2-Oxepin-2(3H)-ylideneacetyl-CoA (R09837, EC 5.3.3.18). Catalysed by 2-(1,2-epoxy-1,2-dihydrophenyl)acetyl-CoA isomerase: APT56_04790, APT56_07785, APT56_17645.
4. 2-Oxepin-2(3H)-ylideneacetyl-CoA => 3-Oxo-5,6-dehydrosuberyl-CoA semialdehyde. Reaction R09836. No gene is listed for this step.
5. 3-Oxo-5,6-dehydrosuberyl-CoA semialdehyde => 3-Oxo-5,6-dehydrosuberyl-CoA. Reaction R09820. No gene is listed for this step.
6. 3-Oxo-5,6-dehydrosuberyl-CoA => 5-Carboxy-2-pentenoyl-CoA. 3-Oxo-5,6-dehydrosuberyl-CoA + CoA <=> 5-Carboxy-2-pentenoyl-CoA + Acetyl-CoA (R09839, EC 2.3.1.223). Catalysed by 2-(1,2-epoxy-1,2-dihydrophenyl)acetyl-CoA isomerase: APT56_04790, APT56_07785, APT56_17645.
7. 5-Carboxy-2-pentenoyl-CoA => (3S)-3-Hydroxyadipyl-CoA. 5-Carboxy-2-pentenoyl-CoA + H2O <=> (3S)-3-Hydroxyadipyl-CoA (R06942, EC 4.2.1.17). Catalysed by enoyl-CoA hydratase: APT56_02135.
8. (3S)-3-Hydroxyadipyl-CoA => 3-Oxoadipyl-CoA. (3S)-3-Hydroxyadipyl-CoA + NAD+ <=> 3-Oxoadipyl-CoA + NADH + H+ (R06941, EC 1.1.1.157). Catalysed by 3-hydroxybutyryl-CoA dehydrogenase: APT56_02340, APT56_11085, APT56_25935.
9. 3-Oxoadipyl-CoA => Succinyl-CoA. Reaction R00829. No gene is listed for this step.

## Further reactions
  trans-Cinnamate => cis-3-(3-Carboxyethenyl)-3,5-cyclohexadiene-1,2-diol. trans-Cinnamate + Oxygen + NADH + H+ <=> cis-3-(3-Carboxyethenyl)-3,5-cyclohexadiene-1,2-diol + NAD+ (R06783, EC 1.14.12.19). Catalysed by 3-phenylpropionate/trans-cinnamate dioxygenase ferredoxin reductase component: APT56_13975.
  trans-3-Hydroxycinnamate => trans-2,3-Dihydroxycinnamate. trans-3-Hydroxycinnamate + Oxygen + NADH + H+ <=> trans-2,3-Dihydroxycinnamate + H2O + NAD+ (R06787, EC 1.14.13.127). Catalysed by 3-(3-hydroxy-phenyl)propionate hydroxylase: APT56_04615, APT56_24535.
  3-(3-Hydroxyphenyl)propanoic acid => 3-(2,3-Dihydroxyphenyl)propanoate. 3-(3-Hydroxyphenyl)propanoic acid + Oxygen + NADH + H+ <=> 3-(2,3-Dihydroxyphenyl)propanoate + H2O + NAD+ (R06786, EC 1.14.13.127). Catalysed by 3-(3-hydroxy-phenyl)propionate hydroxylase: APT56_04615, APT56_24535.
  Phenylpropanoate => cis-3-(Carboxy-ethyl)-3,5-cyclo-hexadiene-1,2-diol. Phenylpropanoate + Oxygen + NADH + H+ <=> cis-3-(Carboxy-ethyl)-3,5-cyclo-hexadiene-1,2-diol + NAD+ (R06782, EC 1.14.12.19). Catalysed by 3-phenylpropionate/trans-cinnamate dioxygenase ferredoxin reductase component: APT56_13975.
  Phenylacetyl-CoA => Phenylacetic acid. Phenylacetyl-CoA + H2O <=> Phenylacetic acid + CoA (R09840, EC 3.1.2.-). Catalysed by acyl-CoA thioesterase: APT56_07790.
  Phenylpyruvate <=> L-Phenylalanine. L-Phenylalanine + 2-Oxoglutarate <=> Phenylpyruvate + L-Glutamate (R00694, EC 2.6.1.1, 2.6.1.57, 2.6.1.9). Catalysed by aspartate aminotransferase: APT56_03205, APT56_13160, APT56_13490, APT56_15700; histidinol-phosphate aminotransferase: APT56_01220, APT56_07550, APT56_09540; aromatic-amino-acid transaminase: APT56_17710.
  D-Phenylalanine => Phenylpyruvate. D-Phenylalanine + H2O + Quinone <=> Phenylpyruvate + Ammonia + Hydroquinone (R01374, EC 1.4.5.1). Catalysed by D-amino-acid dehydrogenase: APT56_02945, APT56_09425, APT56_10660, APT56_15320, APT56_18895.
  Phenylpyruvate => 2-Hydroxyphenylacetate. Phenylpyruvate + Oxygen <=> 2-Hydroxyphenylacetate + CO2 (R01372, EC 1.13.11.27). Catalysed by 4-hydroxyphenylpyruvate dioxygenase: APT56_04230.
  Phenylacetaldehyde <=> Phenylacetic acid. Phenylacetaldehyde + NAD+ + H2O <=> Phenylacetic acid + NADH + H+ (R02536, EC 1.2.1.39). Catalysed by phenylacetaldehyde dehydrogenase: APT56_09275.
  D-Phenylalanine <=> Phenylpyruvate. D-Phenylalanine + 2-Oxoglutarate <=> Phenylpyruvate + D-Glutamate (R01582, EC 2.6.1.21). Catalysed by D-alanine transaminase: APT56_27280.
  2-Phenylacetamide => Phenylacetic acid. 2-Phenylacetamide + H2O <=> Phenylacetic acid + Ammonia (R02540, EC 3.5.1.4). Catalysed by amidase: APT56_09010, APT56_16490, APT56_16795, APT56_21530, APT56_22325.

This pathway is Phenylalanine metabolism - Achromobacter denitrificans.
KEGG pathway adt00360
Class: Metabolism > Amino acid metabolism
